MapMan bin: Cytoskeleton organisation > actin and tubulin folding > post-CCT Tubulin folding pathway > TFC tubulin folding cofactors > cofactor (TFC-B)
Species: Lupinus albus
Database: MapMan bin assignment (PLAZA 5.0)
Identifier: 20.3.3.1.2
Parent bin: Cytoskeleton organisation > actin and tubulin folding > post-CCT Tubulin folding pathway > TFC tubulin folding cofactors

Genes assigned to this bin (1):
- Lalb_Chr02g0156521
